# Valine, leucine and isoleucine biosynthesis - Streptomyces laurentii
KEGG pathway slau00290
Organism: Streptomyces laurentii (Prokaryotes > Bacteria > Actinomycetota > Streptomyces)
Derived from the reference map by orthology, which does not show that the pathway is active here.
Class: Metabolism > Amino acid metabolism

Valine/isoleucine biosynthesis, pyruvate => valine / 2-oxobutanoate => isoleucine (module M00019, complete in this genome)
1. Pyruvate => (S)-2-Acetolactate. (S)-2-Acetolactate + CO2 <=> 2 Pyruvate (R00226, EC 2.2.1.6). Catalysed by acetolactate synthase I/II/III large subunit: SLA_5408; acetolactate synthase I/III small subunit: SLA_3034, SLA_5409.
2. (S)-2-Acetolactate <=> 3-Hydroxy-3-methyl-2-oxobutanoic acid (R05071, EC 1.1.1.86). Catalysed by ketol-acid reductoisomerase: SLA_5410.
3. 3-Hydroxy-3-methyl-2-oxobutanoic acid <=> (R)-2,3-Dihydroxy-3-methylbutanoate. (R)-2,3-Dihydroxy-3-methylbutanoate + NADP+ <=> 3-Hydroxy-3-methyl-2-oxobutanoic acid + NADPH + H+ (R04440, EC 1.1.1.86). Catalysed by ketol-acid reductoisomerase: SLA_5410.
* Alternative to steps 2-3: (S)-2-Acetolactate => (R)-2,3-Dihydroxy-3-methylbutanoate. (R)-2,3-Dihydroxy-3-methylbutanoate + NADP+ <=> (S)-2-Acetolactate + NADPH + H+ (R04439, EC 1.1.1.86). Catalysed by ketol-acid reductoisomerase: SLA_5410.
4. (R)-2,3-Dihydroxy-3-methylbutanoate => 3-Methyl-2-oxobutanoic acid. (R)-2,3-Dihydroxy-3-methylbutanoate <=> 3-Methyl-2-oxobutanoic acid + H2O (R04441, EC 4.2.1.9). Catalysed by dihydroxy-acid dehydratase: SLA_3271.
5. 3-Methyl-2-oxobutanoic acid => L-Valine. L-Valine + 2-Oxoglutarate <=> 3-Methyl-2-oxobutanoic acid + L-Glutamate (R01214, EC 2.6.1.42). Catalysed by branched-chain amino acid aminotransferase: SLA_1045, SLA_5418.
6. New starting compound: 2-Oxobutanoate => (S)-2-Aceto-2-hydroxybutanoate. Pyruvate + 2-Oxobutanoate <=> (S)-2-Aceto-2-hydroxybutanoate + CO2 (R08648, EC 2.2.1.6). Catalysed by acetolactate synthase I/II/III large subunit: SLA_5408; acetolactate synthase I/III small subunit: SLA_3034, SLA_5409.
7. (S)-2-Aceto-2-hydroxybutanoate <=> (R)-3-Hydroxy-3-methyl-2-oxopentanoate (R05069, EC 1.1.1.86). Catalysed by ketol-acid reductoisomerase: SLA_5410.
8. (R)-3-Hydroxy-3-methyl-2-oxopentanoate <=> (R)-2,3-Dihydroxy-3-methylpentanoate. (R)-2,3-Dihydroxy-3-methylpentanoate + NADP+ <=> (R)-3-Hydroxy-3-methyl-2-oxopentanoate + NADPH + H+ (R05068, EC 1.1.1.86). Catalysed by ketol-acid reductoisomerase: SLA_5410.
9. (R)-2,3-Dihydroxy-3-methylpentanoate => (S)-3-Methyl-2-oxopentanoic acid. (R)-2,3-Dihydroxy-3-methylpentanoate <=> (S)-3-Methyl-2-oxopentanoic acid + H2O (R05070, EC 4.2.1.9). Catalysed by dihydroxy-acid dehydratase: SLA_3271.
10. (S)-3-Methyl-2-oxopentanoic acid => L-Isoleucine. L-Isoleucine + 2-Oxoglutarate <=> (S)-3-Methyl-2-oxopentanoic acid + L-Glutamate (R02199, EC 2.6.1.42). Catalysed by branched-chain amino acid aminotransferase: SLA_1045, SLA_5418.

Leucine biosynthesis, 2-oxoisovalerate => 2-oxoisocaproate (module M00432, complete in this genome)
1. 3-Methyl-2-oxobutanoic acid + Acetyl-CoA => alpha-Isopropylmalate. alpha-Isopropylmalate + CoA <=> Acetyl-CoA + 3-Methyl-2-oxobutanoic acid + H2O (R01213, EC 2.3.3.13). Catalysed by 2-isopropylmalate synthase: SLA_2144, SLA_3090, SLA_5425.
2. alpha-Isopropylmalate <=> (2R,3S)-3-Isopropylmalate. alpha-Isopropylmalate <=> 2-Isopropylmaleate + H2O (R03968, EC 4.2.1.33). Catalysed by 3-isopropylmalate/(R)-2-methylmalate dehydratase large subunit: SLA_5454; 3-isopropylmalate/(R)-2-methylmalate dehydratase small subunit: SLA_5455. Then: (2R,3S)-3-Isopropylmalate <=> 2-Isopropylmaleate + H2O (R04001, EC 4.2.1.33). Catalysed by 3-isopropylmalate/(R)-2-methylmalate dehydratase large subunit: SLA_5454; 3-isopropylmalate/(R)-2-methylmalate dehydratase small subunit: SLA_5455.
3. (2R,3S)-3-Isopropylmalate => 4-Methyl-2-oxopentanoate. (2R,3S)-3-Isopropylmalate + NAD+ <=> (2S)-2-Isopropyl-3-oxosuccinate + NADH + H+ (R04426, EC 1.1.1.85). Catalysed by 3-isopropylmalate dehydrogenase: SLA_5417. Then: 4-Methyl-2-oxopentanoate + CO2 <=> (2S)-2-Isopropyl-3-oxosuccinate (R01652). Non-enzymatic.

Isoleucine biosynthesis, pyruvate => 2-oxobutanoate (module M00535, partly present)
1. Pyruvate => (R)-2-Methylmalate. Reaction R07399. No gene is listed for this step.
2. (R)-2-Methylmalate => 2-Methylmaleate. (R)-2-Methylmalate <=> 2-Methylmaleate + H2O (R03896, EC 4.2.1.35). Catalysed by 3-isopropylmalate/(R)-2-methylmalate dehydratase large subunit: SLA_5454; 3-isopropylmalate/(R)-2-methylmalate dehydratase small subunit: SLA_5455.
3. 2-Methylmaleate => D-erythro-3-Methylmalate. 2-Methylmaleate + H2O <=> D-erythro-3-Methylmalate (R03898, EC 4.2.1.35). Catalysed by 3-isopropylmalate/(R)-2-methylmalate dehydratase large subunit: SLA_5454; 3-isopropylmalate/(R)-2-methylmalate dehydratase small subunit: SLA_5455.
4. D-erythro-3-Methylmalate => 2-Oxobutanoate. 2-Oxobutanoate + CO2 + NADH + H+ <=> D-erythro-3-Methylmalate + NAD+ (R00994, EC 1.1.1.85). Catalysed by 3-isopropylmalate dehydrogenase: SLA_5417.

Further reactions
* L-Threonine => 2-Oxobutanoate. L-Threonine <=> 2-Oxobutanoate + Ammonia (R00996, EC 4.3.1.19). Catalysed by threonine dehydratase: SLA_4809.
* 3-Methyl-2-oxobutanoic acid <=> L-Valine. L-Valine + Pyruvate <=> 3-Methyl-2-oxobutanoic acid + L-Alanine (R01215, EC 2.6.1.66). Catalysed by alanine-synthesizing transaminase: SLA_1500, SLA_4848.
* L-Leucine <=> 4-Methyl-2-oxopentanoate. L-Leucine + 2-Oxoglutarate <=> 4-Methyl-2-oxopentanoate + L-Glutamate (R01090, EC 2.6.1.42). Catalysed by branched-chain amino acid aminotransferase: SLA_1045, SLA_5418.

Modules complete in this genome
* Valine/isoleucine biosynthesis, pyruvate => valine / 2-oxobutanoate => isoleucine (M00019)
* Isoleucine biosynthesis, threonine => 2-oxobutanoate => isoleucine (M00570)
* Leucine biosynthesis, 2-oxoisovalerate => 2-oxoisocaproate (M00432)
